# Protein modification > protein folding > nascent polypeptide chaperone (TF)

Organism: Zoysia japonica ssp. nagirizaki
Source: MapMan bin assignment (PLAZA 5.0)

Genes assigned to this bin (1):
- Zjn_sc00035.1.g02440.1.am.mkhc

Identifier: 18.13.3
Parent bin: Protein modification > protein folding
